AGORA2 Ureaplasma parvum serovar 14 str ATCC 33697: Valine, leucine, and isoleucine metabolism
Organism: Ureaplasma parvum serovar 14 str ATCC 33697
4 reactions.

reaction | equation | compartment | EC | gene rule | PMID
L-leucine:NAD+ oxidoreductase(deaminating) | Water + L-leucine + Nicotinamide adenine dinucleotide <-> 4-methyl-2-oxopentanoate + proton + Nicotinamide adenine dinucleotide - reduced + Ammonium | cytosol | 1.4.1.9 | - | -
2-oxoisovalerate dehydrogenase (acylating; 4-methyl-2-oxopentaoate) | 4-methyl-2-oxopentanoate + Coenzyme A + Nicotinamide adenine dinucleotide <-> Carbon dioxide + Isovaleryl-CoA + Nicotinamide adenine dinucleotide - reduced | cytosol | 1.2.1.25 | - | -
ile-L[c]:nad[c]+ oxidoreductase(deaminating) | Water + L-isoleucine + Nicotinamide adenine dinucleotide <-> 3-methyl-2-oxopentanoate + proton + Nicotinamide adenine dinucleotide - reduced + Ammonium | cytosol | 1.4.1.9 | - | -
2-oxoisovalerate dehydrogenase (acylating; 3-methyl-2-oxopentanoate) | 3-methyl-2-oxopentanoate + Coenzyme A + Nicotinamide adenine dinucleotide -> 2-methylbutanoyl-CoA(4-) + Carbon dioxide + Nicotinamide adenine dinucleotide - reduced | cytosol | 1.2.1.25 | - | -